Organism: Dioscorea dumetorum
Source: MapMan bin assignment (PLAZA 5.0)

Genes assigned to this bin (1):
- DDU049G0463

MapMan bin: Protein modification > lipidation > glycophosphatidylinositol (GPI) anchor addition > GPI pre-assembly > mannosyltransferase-II (PIG-V)
Identifier: 18.3.4.1.4
Parent bin: Protein modification > lipidation > glycophosphatidylinositol (GPI) anchor addition > GPI pre-assembly
